Organism: Burkholderia mallei ATCC 23344. Proteins placed by automatic annotation (unreviewed entries).

Sub-pathway: glycine from L-threonine
Step 2 of 2: glycine C-acetyltransferase (EC 2.3.1.29). Genes: kbl (BMAA0005, A0A0H2W9M8)
  glycine + acetyl-CoA = (2S)-2-amino-3-oxobutanoate + CoA [RHEA:20736]

Pathway: L-threonine degradation via oxydo-reductase pathway (amino-acid degradation) in Burkholderia mallei ATCC 23344.
